KBase model GCF_000019365.1: Pantothenate and CoA biosynthesis
Organism: Methylobacterium sp. 4-46
11 reactions and 11 genes.
The model file names no subsystems; reactions are grouped by the subsystem or pathway that their identifiers have in BiGG, VMH, KEGG or MetaCyc, so a group may be only a fragment of its pathway.

reaction | equation | compartment | EC | gene rule | PMID
rxn06023_c0: CoA:apo-[acyl-carrier-protein] pantetheinephosphotransferase | CoA + apo-ACP <-> Adenosine 3-5-bisphosphate + ACP | cytosol | 2.7.8.-, 2.7.8.7 | M446_RS32040 | -
rxn12510_c0: ATP:pantothenate 4'-phosphotransferase | ATP + PAN <-> ADP + H+ + 4-phosphopantothenate | cytosol | 2.7.1.33 | M446_RS32875 | -
rxn09177_c0: (R)-4'-Phosphopantothenate:L-cysteine ligase | CTP + L-Cysteine + 4-phosphopantothenate -> PPi + CMP + 2 H+ + (R)-4'-Phosphopantothenoyl-L-cysteine | cytosol | 6.3.2.5 | M446_RS30235 | -
rxn02341_c0: N-[(R)-4'-Phosphopantothenoyl]-L-cysteine carboxy-lyase | H+ + (R)-4'-Phosphopantothenoyl-L-cysteine -> CO2 + Phosphopantetheine | cytosol | 4.1.1.36 | M446_RS30235 | -
rxn02175_c0: ATP:pantetheine-4'-phosphate adenylyltransferase | ATP + Phosphopantetheine <-> PPi + Dephospho-CoA | cytosol | 2.7.7.3 | M446_RS21360 | -
rxn00100_c0: ATP:dephospho-CoA 3'-phosphotransferase | ATP + Dephospho-CoA -> ADP + CoA + H+ | cytosol | 2.7.1.24 | M446_RS04910 | -
rxn12512_c0: (R)-4'-Phosphopantothenate:L-cysteine ligase | ATP + L-Cysteine + 4-phosphopantothenate -> PPi + AMP + 2 H+ + (R)-4'-Phosphopantothenoyl-L-cysteine | cytosol | 6.3.2.5, 6.3.2.51 | M446_RS30235 | -
rxn01790_c0: (R)-Pantoate:NADP+ 2-oxidoreductase | NADP + Pantoate <-> NADPH + H+ + 2-Dehydropantoate | cytosol | 1.1.1.169 | M446_RS16290 or M446_RS29815 | -
rxn00912_c0: 5,10-Methylenetetrahydrofolate:3-methyl-2-oxobutanoate hydroxymethyltransferase | H2O + 3-Methyl-2-oxobutanoate + 5-10-Methylenetetrahydrofolate <-> Tetrahydrofolate + 2-Dehydropantoate | cytosol | 2.1.2.11 | M446_RS21965 | -
rxn02186_c0: 2,3-Dihydroxy-3-methylbutanoate:NADP+ oxidoreductase (isomerizing) | NADPH + H+ + ALCTT <-> NADP + 2,3-Dihydroxy-isovalerate | cytosol | 1.1.1.86 | M446_RS16290 | -
rxn00898_c0: 2,3-Dihydroxy-3-methylbutanoate hydro-lyase | 2,3-Dihydroxy-isovalerate -> H2O + 3-Methyl-2-oxobutanoate | cytosol | 4.2.1.9 | M446_RS06245 and M446_RS24325 and M446_RS26630 | -

Genes: M446_RS30235, M446_RS06245, M446_RS24325, M446_RS26630, M446_RS04910, M446_RS21360, M446_RS32040, M446_RS32875, M446_RS16290, M446_RS29815, M446_RS21965